RNA processing > pre-mRNA splicing > U2-type-intron-specific major spliceosome > U2 small nuclear ribonucleoprotein particle (snRNP) > splicing factor 3A complex > component SF3A3
Elaeis guineensis, MapMan bin assignment (PLAZA 5.0)

Identifier: 16.2.1.2.3.3
Parent bin: RNA processing > pre-mRNA splicing > U2-type-intron-specific major spliceosome > U2 small nuclear ribonucleoprotein particle (snRNP) > splicing factor 3A complex

Genes assigned to this bin (1):
- p5.00_sc00018_p0101
